Phvul.003G008100 targets
Phaseolus vulgaris, PlantRegMap

Method: promoter motif matches that lie in conserved elements or pass the FunTFBS conservation filter

Targets with a functional binding site (FunTFBS) (35):
Phvul.001G188100 Phvul.009G151900 Phvul.009G154100 Phvul.008G104100 Phvul.006G207900 Phvul.005G171500 Phvul.011G063800 Phvul.005G168300 Phvul.008G120600 Phvul.010G092100 Phvul.003G185900 Phvul.004G092500 Phvul.005G135600 Phvul.002G252700 Phvul.008G168300 Phvul.007G027400 Phvul.001G106800 Phvul.009G136200 Phvul.011G007600 Phvul.005G072700 Phvul.008G169600 Phvul.009G118900 Phvul.002G216900 Phvul.006G037600 Phvul.011G080900
Phvul.010G021500 Phvul.010G011900 Phvul.001G037100 Phvul.008G000200 Phvul.010G165600 Phvul.006G104400 Phvul.009G023400 Phvul.007G159800 Phvul.004G171000 Phvul.002G069100

Targets with a motif in a conserved element (110):
Phvul.001G020600 Phvul.001G028400 Phvul.001G034300 Phvul.001G052700 Phvul.001G129500 Phvul.001G187400 Phvul.001G235500 Phvul.002G001500 Phvul.002G028100 Phvul.002G077200 Phvul.002G079000 Phvul.002G079100 Phvul.002G118000 Phvul.002G155900 Phvul.002G191100 Phvul.002G235000 Phvul.002G244900 Phvul.002G247500 Phvul.002G269900 Phvul.002G270000 Phvul.002G276100 Phvul.002G330900 Phvul.003G001300 Phvul.003G046000 Phvul.003G046300
Phvul.003G096300 Phvul.003G117100 Phvul.003G131800 Phvul.003G159700 Phvul.003G166900 Phvul.003G185300 Phvul.003G194800 Phvul.003G234900 Phvul.003G244600 Phvul.003G247000 Phvul.003G279500 Phvul.003G286200 Phvul.003G293000 Phvul.004G058000 Phvul.004G102800 Phvul.004G114100 Phvul.004G136000 Phvul.004G165800 Phvul.005G027100 Phvul.005G045000 Phvul.005G047500 Phvul.005G060700 Phvul.005G119500 Phvul.005G130300 Phvul.005G143500
Phvul.005G147500 Phvul.005G149600 Phvul.005G160600 Phvul.005G173000 Phvul.005G173500 Phvul.005G180100 Phvul.006G077100 Phvul.006G079900 Phvul.006G108900 Phvul.006G114900 Phvul.006G127900 Phvul.006G167700 Phvul.007G013000 Phvul.007G018200 Phvul.007G054700 Phvul.007G125400 Phvul.007G142800 Phvul.007G156200 Phvul.007G166400 Phvul.007G167600 Phvul.007G213400 Phvul.007G216200 Phvul.008G008400 Phvul.008G010900 Phvul.008G072700
Phvul.008G088100 Phvul.008G100800 Phvul.008G114300 Phvul.008G133700 Phvul.008G184800 Phvul.008G189100 Phvul.008G215000 Phvul.008G225500 Phvul.008G226600 Phvul.008G254100 Phvul.008G254400 Phvul.008G260800 Phvul.008G280700 Phvul.009G026900 Phvul.009G053300 Phvul.009G084700 Phvul.009G110600 Phvul.009G128000 Phvul.009G143000 Phvul.009G152700 Phvul.010G075300 Phvul.010G084600 Phvul.010G126300 Phvul.010G133500 Phvul.010G150900
Phvul.010G161200 Phvul.010G161300 Phvul.011G024100 Phvul.011G085200 Phvul.011G088100 Phvul.011G106300 Phvul.011G113300 Phvul.011G129000 Phvul.011G174300 Phvul.011G177600
